EMBL GEMs Hellea balneolensis DSM 19091: Glycerolipid metabolism
Organism: Hellea balneolensis DSM 19091
3 reactions and 4 genes.
The model file names no subsystems; reactions are grouped by the subsystem or pathway that their identifiers have in BiGG, VMH, KEGG or MetaCyc, so a group may be only a fragment of its pathway.

1. Alcohol dehydrogenase  glycerol  NADP, EC 1.1.1.72
   D-Glyceraldehyde + H+ + NADPH → Glycerol + NADP+  (cytosol)
   Genes: WP_026941942.1 or WP_026942650.1

2. Dihydroxyacetone kinase, EC 2.7.1.29
   ATP + Dihydroxyacetone → ADP + Dihydroxyacetone phosphate + H+  (cytosol)

3. D-Glyceraldehyde dehydrogenase, EC 1.2.1.3
   D-Glyceraldehyde + H2O + NAD+ → (R)-Glycerate + 2 H+ + NADH  (cytosol)
   Genes: WP_026941047.1 or WP_034388111.1